CMP-3-deoxy-D-manno-octulosonate biosynthesis in Caballeronia hypogeia

Class: Nucleotide-sugar biosynthesis. Proteins placed by automatic annotation (unreviewed entries).

Sub-pathway: CMP-3-deoxy-D-manno-octulosonate from 3-deoxy-D-manno-octulosonate and CTP
Step 1 of 1: 3-deoxy-manno-octulosonate cytidylyltransferase (EC 2.7.7.38). Genes: kdsB (AWB79_03769, A0A158BJL1)
  3-deoxy-alpha-D-manno-oct-2-ulosonate + CTP = CMP-3-deoxy-beta-D-manno-octulosonate + diphosphate [RHEA:23448]
